Pathway: Phenylalanine metabolism - Azoarcus olearius BH72
KEGG pathway azo00360
Organism: Azoarcus olearius BH72 (Prokaryotes > Bacteria > Betaproteobacteria > Azoarcus)
Derived from the reference map by orthology, which does not show that the pathway is active here.
Class: Metabolism > Amino acid metabolism

[Phenylacetate degradation, phenylaxetate => acetyl-CoA/succinyl-CoA (module M00878, partly present)]
Step 1: Phenylacetic acid => Phenylacetyl-CoA. ATP + Phenylacetic acid + CoA <=> AMP + Diphosphate + Phenylacetyl-CoA (R02539, EC 6.2.1.30). Catalysed by phenylacetate-CoA ligase: paaK (azo0303), phaE (azo2395).
Step 2: Phenylacetyl-CoA => 2-(1,2-Epoxy-1,2-dihydrophenyl)acetyl-CoA. Phenylacetyl-CoA + Oxygen + NADPH + H+ <=> 2-(1,2-Epoxy-1,2-dihydrophenyl)acetyl-CoA + H2O + NADP+ (R09838, EC 1.14.13.149). Catalysed by ring-1,2-phenylacetyl-CoA epoxidase subunit PaaA: paaA (azo0304); ring-1,2-phenylacetyl-CoA epoxidase subunit PaaB: paaB (azo0305); ring-1,2-phenylacetyl-CoA epoxidase subunit PaaC: paaC (azo0306); ring-1,2-phenylacetyl-CoA epoxidase subunit PaaD: paaD (azo0307); ring-1,2-phenylacetyl-CoA epoxidase subunit PaaE: paaE (azo0308).
Step 3: 2-(1,2-Epoxy-1,2-dihydrophenyl)acetyl-CoA <=> 2-Oxepin-2(3H)-ylideneacetyl-CoA (R09837, EC 5.3.3.18). Catalysed by 2-(1,2-epoxy-1,2-dihydrophenyl)acetyl-CoA isomerase: paaG1 (azo0300), paaG2 (azo0470).
Step 4: 2-Oxepin-2(3H)-ylideneacetyl-CoA => 3-Oxo-5,6-dehydrosuberyl-CoA semialdehyde. Reaction R09836. No gene is listed for this step.
Step 5: 3-Oxo-5,6-dehydrosuberyl-CoA semialdehyde => 3-Oxo-5,6-dehydrosuberyl-CoA. Reaction R09820. No gene is listed for this step.
Step 6: 3-Oxo-5,6-dehydrosuberyl-CoA => 5-Carboxy-2-pentenoyl-CoA. 3-Oxo-5,6-dehydrosuberyl-CoA + CoA <=> 5-Carboxy-2-pentenoyl-CoA + Acetyl-CoA (R09839, EC 2.3.1.223). Catalysed by 2-(1,2-epoxy-1,2-dihydrophenyl)acetyl-CoA isomerase: paaG1, paaG2.
Step 7: 5-Carboxy-2-pentenoyl-CoA => (3S)-3-Hydroxyadipyl-CoA. 5-Carboxy-2-pentenoyl-CoA + H2O <=> (3S)-3-Hydroxyadipyl-CoA (R06942, EC 4.2.1.17). Catalysed by enoyl-CoA hydratase: paaF1 (azo0790), azo1927.
Step 8: (3S)-3-Hydroxyadipyl-CoA => 3-Oxoadipyl-CoA. (3S)-3-Hydroxyadipyl-CoA + NAD+ <=> 3-Oxoadipyl-CoA + NADH + H+ (R06941, EC 1.1.1.157). Catalysed by 3-hydroxybutyryl-CoA dehydrogenase: paaH1 (azo0301), hbdA (azo1028), paaH2 (azo3040).
Step 9: 3-Oxoadipyl-CoA => Succinyl-CoA. Reaction R00829. No gene is listed for this step.

[Trans-cinnamate degradation, trans-cinnamate => acetyl-CoA (module M00545, partly present)]
Step 1: trans-Cinnamate => cis-3-(3-Carboxyethenyl)-3,5-cyclohexadiene-1,2-diol. trans-Cinnamate + Oxygen + NADH + H+ <=> cis-3-(3-Carboxyethenyl)-3,5-cyclohexadiene-1,2-diol + NAD+ (R06783, EC 1.14.12.19). Catalysed by 3-phenylpropionate/trans-cinnamate dioxygenase ferredoxin reductase component: camA (azo2529).
Step 2: cis-3-(3-Carboxyethenyl)-3,5-cyclohexadiene-1,2-diol => trans-2,3-Dihydroxycinnamate. Reaction R06785. No gene is listed for this step.
Step 3: From the substrate of step 1: trans-Cinnamate => trans-3-Hydroxycinnamate. Reaction R06781. No gene is listed for this step.
Step 4: trans-3-Hydroxycinnamate => trans-2,3-Dihydroxycinnamate. trans-3-Hydroxycinnamate + Oxygen + NADH + H+ <=> trans-2,3-Dihydroxycinnamate + H2O + NAD+ (R06787, EC 1.14.13.127). Catalysed by 3-(3-hydroxy-phenyl)propionate hydroxylase: mhpA (azo3681).
Step 5: trans-2,3-Dihydroxycinnamate => 2-Hydroxy-6-ketononatrienedioate. trans-2,3-Dihydroxycinnamate + Oxygen <=> 2-Hydroxy-6-ketononatrienedioate (R06788, EC 1.13.11.16). Catalysed by 2,3-dihydroxyphenylpropionate 1,2-dioxygenase: mhpB (azo1975).
Step 6: 2-Hydroxy-6-ketononatrienedioate => 2-Hydroxy-2,4-pentadienoate. 2-Hydroxy-6-ketononatrienedioate + H2O <=> 2-Hydroxy-2,4-pentadienoate + Fumarate (R06789, EC 3.7.1.14). Catalysed by 2-hydroxy-6-oxonona-2,4-dienedioate hydrolase: mhpC (azo1957), ohpC (azo1976).
Step 7: 2-Hydroxy-2,4-pentadienoate => 4-Hydroxy-2-oxopentanoate. 2-Hydroxy-2,4-pentadienoate + H2O <=> 4-Hydroxy-2-oxopentanoate (R02601, EC 4.2.1.80). Catalysed by 2-keto-4-pentenoate hydratase: mhpD (azo1974).
Step 8: 4-Hydroxy-2-oxopentanoate => Acetaldehyde. Reaction R00750. No gene is listed for this step.
Step 9: Acetaldehyde <=> Acetyl-CoA. Reaction R00228. No gene is listed for this step.

[Further reactions]
* 3-(2,3-Dihydroxyphenyl)propanoate => 2-Hydroxy-6-oxonona-2,4-diene-1,9-dioate. 3-(2,3-Dihydroxyphenyl)propanoate + Oxygen <=> 2-Hydroxy-6-oxonona-2,4-diene-1,9-dioate (R04376, EC 1.13.11.16). Catalysed by 2,3-dihydroxyphenylpropionate 1,2-dioxygenase: mhpB.
* 2-Hydroxy-6-oxonona-2,4-diene-1,9-dioate => Succinate + 2-Hydroxy-2,4-pentadienoate. 2-Hydroxy-2,4-pentadienoate + Succinate <=> 2-Hydroxy-6-oxonona-2,4-diene-1,9-dioate + H2O (R02603, EC 3.7.1.14). Catalysed by 2-hydroxy-6-oxonona-2,4-dienedioate hydrolase: mhpC, ohpC.
* 3-(3-Hydroxyphenyl)propanoic acid => 3-(2,3-Dihydroxyphenyl)propanoate. 3-(3-Hydroxyphenyl)propanoic acid + Oxygen + NADH + H+ <=> 3-(2,3-Dihydroxyphenyl)propanoate + H2O + NAD+ (R06786, EC 1.14.13.127). Catalysed by 3-(3-hydroxy-phenyl)propionate hydroxylase: mhpA.
* Phenylpropanoate => cis-3-(Carboxy-ethyl)-3,5-cyclo-hexadiene-1,2-diol. Phenylpropanoate + Oxygen + NADH + H+ <=> cis-3-(Carboxy-ethyl)-3,5-cyclo-hexadiene-1,2-diol + NAD+ (R06782, EC 1.14.12.19). Catalysed by 3-phenylpropionate/trans-cinnamate dioxygenase ferredoxin reductase component: camA.
* Phenylacetyl-CoA => Phenylglyoxylyl-CoA. Phenylacetyl-CoA + H2O + 2 Quinone <=> Phenylglyoxylyl-CoA + 2 Hydroquinone (R07222, EC 1.17.5.1). Catalysed by phenylacetyl-CoA:acceptor oxidoreductase: padB (azo1946); phenylacetyl-CoA:acceptor oxidoreductase 27-kDa subunit: padC (azo1947); phenylacetyl-CoA:acceptor oxidoreductase 26-kDa subunit: padD (azo1948).
* Phenylglyoxylyl-CoA => alpha-Oxo-benzeneacetic acid. Phenylglyoxylyl-CoA + H2O <=> alpha-Oxo-benzeneacetic acid + CoA (R07294, EC 3.1.2.25). Catalysed by phenylacetyl-CoA:acceptor oxidoreductase: padB; phenylacetyl-CoA:acceptor oxidoreductase 27-kDa subunit: padC; phenylacetyl-CoA:acceptor oxidoreductase 26-kDa subunit: padD.
* Phenylacetyl-CoA => Phenylacetic acid. Phenylacetyl-CoA + H2O <=> Phenylacetic acid + CoA (R09840, EC 3.1.2.-). Catalysed by acyl-CoA thioesterase: paaI (azo0302).
* Phenylpyruvate <=> L-Phenylalanine. L-Phenylalanine + 2-Oxoglutarate <=> Phenylpyruvate + L-Glutamate (R00694, EC 2.6.1.57, 2.6.1.9). Catalysed by histidinol-phosphate aminotransferase: hisC1 (azo1069), hisC2 (azo3348); aromatic-amino-acid transaminase: tyrB (azo1610).
* D-Phenylalanine => Phenylpyruvate. D-Phenylalanine + H2O + Quinone <=> Phenylpyruvate + Ammonia + Hydroquinone (R01374, EC 1.4.5.1). Catalysed by D-amino-acid dehydrogenase: dadA1 (azo0967), dadA2 (azo3924).
* Phenylpyruvate => 2-Hydroxyphenylacetate. Phenylpyruvate + Oxygen <=> 2-Hydroxyphenylacetate + CO2 (R01372, EC 1.13.11.27). Catalysed by 4-hydroxyphenylpyruvate dioxygenase: hppD (azo1193).
* Phenylacetaldehyde <=> Phenylacetic acid. Phenylacetaldehyde + NAD+ + H2O <=> Phenylacetic acid + NADH + H+ (R02536, EC 1.2.1.39). Catalysed by phenylacetaldehyde dehydrogenase: thmS1 (azo2250), thmS2 (azo3021).
* D-Phenylalanine <=> Phenylpyruvate. D-Phenylalanine + 2-Oxoglutarate <=> Phenylpyruvate + D-Glutamate (R01582, EC 2.6.1.21). Catalysed by D-alanine transaminase: daaA (azo0181).
* 2-Phenylacetamide => Phenylacetic acid. 2-Phenylacetamide + H2O <=> Phenylacetic acid + Ammonia (R02540, EC 3.5.1.4). Catalysed by amidase: amiD (azo1956), azo2357.
* L-Phenylalanine => 2-Phenylacetamide. L-Phenylalanine + Oxygen <=> 2-Phenylacetamide + CO2 (R00698, EC 1.11.1.21). Catalysed by catalase-peroxidase: katG (azo2989).
* Phenethylamine <=> Phenylacetaldehyde. Phenethylamine + Oxygen + H2O <=> Phenylacetaldehyde + Ammonia + Hydrogen peroxide (R02613, EC 1.4.3.4). Catalysed by monoamine oxidase: azo2784.
